MapMan bin: Cell wall organisation > hemicellulose > xyloglucan > modification and degradation > xyloglucan O-acetyltransferase (AXY4)
Species: Arabidopsis thaliana
Database: MapMan bin assignment (PLAZA 5.0)
Identifier: 21.2.1.2.2
Parent bin: Cell wall organisation > hemicellulose > xyloglucan > modification and degradation

Genes assigned to this bin (1):
- TBL27 (TRICHOME BIREFRINGENCE-LIKE 27)
